# 676732454 targets

Organism: Sisymbrium irio
Source: PlantRegMap
Method: promoter motif matches that lie in conserved elements or pass the FunTFBS conservation filter

Targets with a functional binding site (FunTFBS) (42):
676710396, 676783502, 676717430, 676746528, 676735698, 676772176, 676779894, 676762600, 676753842, 676761440, 676718958, 676774438, 676733134, 676765908, 676751320, 676792616, 676782564, 676711474, 676737390, 676727970, 676729846, 676736816, 676766402, 676789414, 676764878,
676729286, 676729162, 676730234, 676726548, 676763636, 676782404, 676737988, 676786608, 676708042, 676758488, 676749302, 676776832, 676782598, 676731358, 676733570, 676791676, 676755864

Targets with a motif in a conserved element (176):
676708334, 676708374, 676708444, 676708564, 676708718, 676709632, 676709634, 676709834, 676710942, 676712724, 676714638, 676714876, 676714922, 676714976, 676715068, 676715250, 676716486, 676716550, 676716954, 676717752, 676717790, 676719196, 676719512, 676720656, 676720878,
676720934, 676721052, 676721994, 676722222, 676722448, 676724516, 676725350, 676725500, 676726198, 676726318, 676726690, 676726898, 676727018, 676727242, 676727246, 676727348, 676727372, 676727972, 676728578, 676728638, 676729432, 676729606, 676730172, 676730442, 676731118,
676731298, 676731738, 676733262, 676734828, 676735412, 676735514, 676735668, 676737466, 676738214, 676738240, 676738286, 676738464, 676739310, 676739342, 676739532, 676740112, 676740830, 676741136, 676741350, 676742224, 676742786, 676742858, 676742920, 676743380, 676743426,
676743482, 676743586, 676744690, 676745622, 676745956, 676745972, 676746062, 676746510, 676748378, 676748380, 676749164, 676749694, 676749820, 676750610, 676750734, 676751982, 676752016, 676752072, 676752074, 676752310, 676752664, 676752666, 676752860, 676753560, 676753718,
676753758, 676753864, 676755756, 676756002, 676756778, 676758498, 676758924, 676759086, 676759768, 676760164, 676760368, 676760370, 676760650, 676760892, 676762596, 676762718, 676762842, 676762940, 676763434, 676765788, 676765810, 676766192, 676766200, 676766308, 676767868,
676770072, 676772200, 676772204, 676772674, 676772778, 676773090, 676773120, 676773212, 676773916, 676773962, 676774358, 676774528, 676775124, 676776104, 676776130, 676777460, 676778176, 676778376, 676779332, 676780416, 676780758, 676781034, 676781036, 676781446, 676781778,
676781780, 676781974, 676782340, 676784362, 676784544, 676784604, 676784614, 676784636, 676785206, 676788872, 676788874, 676789002, 676789576, 676789636, 676791012, 676791086, 676791090, 676791092, 676791094, 676791504, 676792732, 676792930, 676793000, 676793516, 676794052,
676794612
